A KEGG organism pathway
Organism: Ochrobactrum sp. MT180101 (Prokaryotes > Bacteria > Alphaproteobacteria > Ochrobactrum)
Derived from the reference map by orthology, which does not show that the pathway is active here.

[Genes]
  HGK82_09520: 3'-5' exonuclease [K02342; EC 2.7.7.7]
  dnaQ (HGK82_11745): DNA polymerase III subunit epsilon [K02342; EC 2.7.7.7]
  dnaE (HGK82_04130): DNA polymerase III subunit alpha [K02337; EC 2.7.7.7]
  HGK82_12505: DNA polymerase III subunit gamma/tau [K02343; EC 2.7.7.7]
  HGK82_05520: DNA polymerase III subunit delta' [K02341; EC 2.7.7.7]
  HGK82_11675: DNA polymerase III subunit delta [K02340; EC 2.7.7.7]
  HGK82_03115: DNA polymerase III subunit chi [K02339; EC 2.7.7.7]
  HGK82_12420: DNA polymerase III subunit beta [K02338; EC 2.7.7.7]
  HGK82_02095: replicative DNA helicase [K02314; EC 5.6.2.3]
  HGK82_08005: DNA primase [K02316; EC 2.7.7.101]
  ssb (HGK82_04940): single-stranded DNA-binding protein [K03111]
  rnhA (HGK82_02230): ribonuclease HI [K03469; EC 3.1.26.4]
  HGK82_01815: ribonuclease HII [K03470; EC 3.1.26.4]
  ligA (HGK82_07540): NAD-dependent DNA ligase LigA [K01972; EC 6.5.1.2]

Name of this pathway: DNA replication - Ochrobactrum sp. MT180101
KEGG pathway ocr03030
Class: Genetic Information Processing > Replication and repair

A complex network of interacting proteins and enzymes is required for DNA replication. Generally, DNA replication follows a multistep enzymatic pathway. At the DNA replication fork, a DNA helicase (DnaB or MCM complex) precedes the DNA synthetic machinery and unwinds the duplex parental DNA in cooperation with the SSB or RPA. On the leading strand, replication occurs continuously in a 5 to 3 direction, whereas on the lagging strand, DNA replication occurs discontinuously by synthesis and joining of short Okazaki fragments. In prokaryotes, the leading strand replication apparatus consists of a DNA polymerase (pol III core), a sliding clamp (beta), and a clamp loader (gamma delta complex). The DNA primase (DnaG) is needed to form RNA primers. Normally, during replication of the lagging-strand DNA template, an RNA primer is removed either by an RNase H or by the 5 to 3 exonuclease activity of DNA pol I, and the DNA ligase joins the Okazaki fragments. In eukaryotes, three DNA polymerases (alpha, delta, and epsilon) have been identified. DNA primase forms a permanent complex with DNA polymerase alpha. PCNA and RFC function as a clamp and a clamp loader. FEN 1 and RNase H1 remove the RNA from the Okazaki fragments and DNA ligase I joins the DNA.
